Chorismate biosynthesis in Periconia macrospinosa

Class: Metabolic intermediate biosynthesis. Proteins placed by automatic annotation (unreviewed entries).

Sub-pathway: chorismate from D-erythrose 4-phosphate and phosphoenolpyruvate
Step 1 of 7: 3-deoxy-7-phosphoheptulonate synthase (EC 2.5.1.54). Genes: DM02DRAFT_722068 (A0A2V1D5F3), DM02DRAFT_709818 (A0A2V1DP87), DM02DRAFT_401193 (A0A2V1DPW8)
  D-erythrose 4-phosphate + phosphoenolpyruvate + H2O = 7-phospho-2-dehydro-3-deoxy-D-arabino-heptonate + phosphate [RHEA:14717]
Step 6 of 7: 3-phosphoshikimate 1-carboxyvinyltransferase (EC 2.5.1.19); 3-dehydroquinate synthase (EC 4.2.3.4); 3-dehydroquinate dehydratase (EC 4.2.1.10); shikimate dehydrogenase (NADP(+)) (EC 1.1.1.25); shikimate kinase (EC 2.7.1.71). Genes: DM02DRAFT_616835 (A0A2V1DG50)
  3-phosphoshikimate + phosphoenolpyruvate = 5-O-(1-carboxyvinyl)-3-phosphoshikimate + phosphate [RHEA:21256]
  7-phospho-2-dehydro-3-deoxy-D-arabino-heptonate = 3-dehydroquinate + phosphate [RHEA:21968]
  3-dehydroquinate = 3-dehydroshikimate + H2O [RHEA:21096]
  shikimate + NADP(+) = 3-dehydroshikimate + NADPH + H(+) [RHEA:17737]
  shikimate + ATP = 3-phosphoshikimate + ADP + H(+) [RHEA:13121]
Step 7 of 7: chorismate synthase (EC 4.2.3.5). Genes: DM02DRAFT_618995 (A0A2V1D6X0)
  5-O-(1-carboxyvinyl)-3-phosphoshikimate = chorismate + phosphate [RHEA:21020]

Not placed at a step:
Other members. Genes: DM02DRAFT_685320 (A0A2V1E630)
